A KEGG organism pathway
Organism: Frondihabitans sp. PAMC 28766 (Prokaryotes > Bacteria > Actinomycetota > Frondihabitans)
Derived from the reference map by orthology, which does not show that the pathway is active here.

Reaction sequence 1
(1) Dimethylallyl diphosphate + Isopentenyl diphosphate => Geranyl diphosphate. Dimethylallyl diphosphate + Isopentenyl diphosphate <=> Diphosphate + Geranyl diphosphate (R01658, EC 2.5.1.1). Catalysed by geranylgeranyl diphosphate synthase, type I: AX769_11910.
(2) Geranyl diphosphate + Isopentenyl diphosphate => trans,trans-Farnesyl diphosphate. Geranyl diphosphate + Isopentenyl diphosphate <=> Diphosphate + trans,trans-Farnesyl diphosphate (R02003, EC 2.5.1.10). Catalysed by geranylgeranyl diphosphate synthase, type I: AX769_11910.
(3) trans,trans-Farnesyl diphosphate + Isopentenyl diphosphate => Geranylgeranyl diphosphate. trans,trans-Farnesyl diphosphate + Isopentenyl diphosphate <=> Diphosphate + Geranylgeranyl diphosphate (R02061, EC 2.5.1.29). Catalysed by geranylgeranyl diphosphate synthase, type I: AX769_11910.

Reaction sequence 2 (genes listed for only part of it)
(1) D-Glyceraldehyde 3-phosphate + Pyruvate <=> 1-Deoxy-D-xylulose 5-phosphate. Reaction R05636. No gene is listed for this step.
(2) 1-Deoxy-D-xylulose 5-phosphate => 2-C-Methyl-D-erythritol 4-phosphate. 2-C-Methyl-D-erythritol 4-phosphate + NADP+ <=> 1-Deoxy-D-xylulose 5-phosphate + NADPH + H+ (R05688, EC 1.1.1.267). Catalysed by 1-deoxy-D-xylulose-5-phosphate reductoisomerase: AX769_14585.
(3) 2-C-Methyl-D-erythritol 4-phosphate => 4-(Cytidine 5'-diphospho)-2-C-methyl-D-erythritol. 2-C-Methyl-D-erythritol 4-phosphate + CTP <=> 4-(Cytidine 5'-diphospho)-2-C-methyl-D-erythritol + Diphosphate (R05633, EC 2.7.7.60). Catalysed by 2-C-methyl-D-erythritol 4-phosphate cytidylyltransferase / 2-C-methyl-D-erythritol 2,4-cyclodiphosphate synthase: AX769_06865.
(4) 4-(Cytidine 5'-diphospho)-2-C-methyl-D-erythritol => 2-Phospho-4-(cytidine 5'-diphospho)-2-C-methyl-D-erythritol. 4-(Cytidine 5'-diphospho)-2-C-methyl-D-erythritol + ATP <=> 2-Phospho-4-(cytidine 5'-diphospho)-2-C-methyl-D-erythritol + ADP (R05634, EC 2.7.1.148). Catalysed by 4-diphosphocytidyl-2-C-methyl-D-erythritol kinase: AX769_08085.
(5) 2-Phospho-4-(cytidine 5'-diphospho)-2-C-methyl-D-erythritol => 2-C-Methyl-D-erythritol 2,4-cyclodiphosphate. 2-Phospho-4-(cytidine 5'-diphospho)-2-C-methyl-D-erythritol <=> 2-C-Methyl-D-erythritol 2,4-cyclodiphosphate + CMP (R05637, EC 4.6.1.12). Catalysed by 2-C-methyl-D-erythritol 4-phosphate cytidylyltransferase / 2-C-methyl-D-erythritol 2,4-cyclodiphosphate synthase: AX769_06865.
(6) 2-C-Methyl-D-erythritol 2,4-cyclodiphosphate => 1-Hydroxy-2-methyl-2-butenyl 4-diphosphate. 2-C-Methyl-D-erythritol 2,4-cyclodiphosphate + 2 Reduced ferredoxin <=> 1-Hydroxy-2-methyl-2-butenyl 4-diphosphate + H2O + 2 Oxidized ferredoxin (R08689, EC 1.17.7.1). Catalysed by (E)-4-hydroxy-3-methylbut-2-enyl-diphosphate synthase: AX769_14540. Alternatively: 1-Hydroxy-2-methyl-2-butenyl 4-diphosphate + H2O + Oxidized flavodoxin <=> 2-C-Methyl-D-erythritol 2,4-cyclodiphosphate + Reduced flavodoxin (R10859, EC 1.17.7.3). Catalysed by (E)-4-hydroxy-3-methylbut-2-enyl-diphosphate synthase: AX769_14540.
(7) 1-Hydroxy-2-methyl-2-butenyl 4-diphosphate => Isopentenyl diphosphate. 1-Hydroxy-2-methyl-2-butenyl 4-diphosphate + 2 Reduced ferredoxin + 2 H+ <=> Isopentenyl diphosphate + 2 Oxidized ferredoxin + H2O (R05884, EC 1.17.7.4). Catalysed by 4-hydroxy-3-methylbut-2-en-1-yl diphosphate reductase: AX769_08815.
(8) Isopentenyl diphosphate <=> Dimethylallyl diphosphate (R01123, EC 5.3.3.2). Catalysed by isopentenyl-diphosphate Delta-isomerase: AX769_02575.

Further reactions
Acetyl-CoA <=> Acetoacetyl-CoA. 2 Acetyl-CoA <=> CoA + Acetoacetyl-CoA (R00238, EC 2.3.1.9). Catalysed by acetyl-CoA C-acetyltransferase: AX769_11600.
Geranyl diphosphate + Isopentenyl diphosphate => 2-cis,6-trans-Farnesyl diphosphate. Geranyl diphosphate + Isopentenyl diphosphate <=> 2-cis,6-trans-Farnesyl diphosphate + Diphosphate (R08528, EC 2.5.1.68). Catalysed by short-chain Z-isoprenyl diphosphate synthase: AX769_08770.
1-Hydroxy-2-methyl-2-butenyl 4-diphosphate => Dimethylallyl diphosphate. Dimethylallyl diphosphate + 2 Oxidized ferredoxin + H2O <=> 1-Hydroxy-2-methyl-2-butenyl 4-diphosphate + 2 Reduced ferredoxin + 2 H+ (R08210, EC 1.17.7.4). Catalysed by 4-hydroxy-3-methylbut-2-en-1-yl diphosphate reductase: AX769_08815.
trans,trans-Farnesyl diphosphate => di-trans,poly-cis-Undecaprenyl diphosphate. trans,trans-Farnesyl diphosphate + 8 Isopentenyl diphosphate <=> di-trans,poly-cis-Undecaprenyl diphosphate + 8 Diphosphate (R06447, EC 2.5.1.31). Catalysed by undecaprenyl diphosphate synthase: AX769_14130.

Name of this pathway: Terpenoid backbone biosynthesis - Frondihabitans sp. PAMC 28766
KEGG pathway frp00900
Class: Metabolism > Metabolism of terpenoids and polyketides

Terpenoids, also known as isoprenoids, are a large class of natural products consisting of isoprene (C5) units. There are two biosynthetic pathways, the mevalonate pathway and the non-mevalonate pathway or the MEP/DOXP pathway, for the terpenoid building blocks: isopentenyl diphosphate (IPP) and dimethylallyl diphosphate (DMAPP). The action of prenyltransferases then generates higher-order building blocks: geranyl diphosphate (GPP), farsenyl diphosphate (FPP), and geranylgeranyl diphosphate (GGPP), which are the precursors of monoterpenoids (C10), sesquiterpenoids (C15), and diterpenoids (C20), respectively. Condensation of these building blocks gives rise to the precursors of sterols (C30) and carotenoids (C40). The MEP/DOXP pathway is absent in higher animals and fungi, but in green plants the MEP/DOXP and mevalonate pathways co-exist in separate cellular compartments. The MEP/DOXP pathway, operating in the plastids, is responsible for the formation of essential oil monoterpenes and linalyl acetate, some sesquiterpenes, diterpenes, and carotenoids and phytol. The mevalonate pathway, operating in the cytosol, gives rise to triterpenes, sterols, and most sesquiterpenes.

Modules complete in this genome
C10-C20 isoprenoid biosynthesis, bacteria (M00364)
C10-C20 isoprenoid biosynthesis, archaea (M00365)
